Pathway: Nicotinate and nicotinamide metabolism - Roseburia hominis
KEGG pathway rho00760
Organism: Roseburia hominis (Prokaryotes > Bacteria > Clostridia > Roseburia)
Genes are placed on KEGG's reference pathway by orthology. The organism may not use every step.
Class: Metabolism > Metabolism of cofactors and vitamins

NAD biosynthesis, aspartate => quinolinate => NAD (module M00115, complete in this genome)
(1) L-Aspartate => Iminoaspartate. L-Aspartate + Oxygen <=> Iminoaspartate + Hydrogen peroxide (R00481, EC 1.4.3.16). Catalysed by L-aspartate oxidase: RHOM_07320. Alternatively: L-Aspartate + NAD+ <=> Iminoaspartate + NADH + H+ (R07410, EC 1.4.1.21). Catalysed by aspartate dehydrogenase: RHOM_09620. Alternatively: L-Aspartate + NADP+ <=> Iminoaspartate + NADPH + H+ (R07407, EC 1.4.1.21). Catalysed by aspartate dehydrogenase: RHOM_09620.
(2) Iminoaspartate => Quinolinate. Quinolinate + 2 H2O + Orthophosphate <=> Iminoaspartate + Glycerone phosphate (R04292, EC 2.5.1.72). Catalysed by quinolinate synthase: RHOM_14835.
(3) Quinolinate => Nicotinate D-ribonucleotide. Nicotinate D-ribonucleotide + Diphosphate + CO2 <=> Quinolinate + 5-Phospho-alpha-D-ribose 1-diphosphate (R03348, EC 2.4.2.19). Catalysed by nicotinate-nucleotide pyrophosphorylase (carboxylating): RHOM_07325.
(4) Nicotinate D-ribonucleotide <=> Deamino-NAD+. ATP + Nicotinate D-ribonucleotide <=> Diphosphate + Deamino-NAD+ (R03005, EC 2.7.7.18). Catalysed by nicotinate-nucleotide adenylyltransferase: RHOM_07560.
(5) Deamino-NAD+ => NAD+. ATP + Deamino-NAD+ + L-Glutamine + H2O <=> AMP + Diphosphate + NAD+ + L-Glutamate (R00257, EC 6.3.5.1). Catalysed by NAD+ synthase (glutamine-hydrolysing): RHOM_04490.

Further reactions
- Nicotinate D-ribonucleotide <=> Nicotinate. Nicotinate D-ribonucleotide + Diphosphate + ADP + Orthophosphate <=> Nicotinate + 5-Phospho-alpha-D-ribose 1-diphosphate + ATP + H2O + H+ (R01724, EC 6.3.4.21). Catalysed by nicotinate phosphoribosyltransferase: RHOM_11860.
- Nicotinate D-ribonucleotide => Nicotinate D-ribonucleoside. Nicotinate D-ribonucleotide + H2O <=> Nicotinate D-ribonucleoside + Orthophosphate (R03346, EC 3.1.3.5). Catalysed by 5'-nucleotidase / UDP-sugar diphosphatase: RHOM_15940.
- Nicotinate D-ribonucleoside <=> Nicotinate. Nicotinate D-ribonucleoside + Orthophosphate <=> Nicotinate + alpha-D-Ribose 1-phosphate + H+ (R02295, EC 2.4.2.1). Catalysed by purine-nucleoside phosphorylase: RHOM_06670.
- Deamino-NAD+ => Nicotinate D-ribonucleotide. Deamino-NAD+ + H2O <=> AMP + Nicotinate D-ribonucleotide (R03004, EC 3.6.1.22). Catalysed by NAD+ diphosphatase: RHOM_11025.
- Nicotinamide => Nicotinate. Nicotinamide + H2O <=> Nicotinate + Ammonia (R01268, EC 3.5.1.19). Catalysed by nicotinamidase/pyrazinamidase: RHOM_03240.
- NAD+ => Nicotinamide D-ribonucleotide. NAD+ + H2O <=> AMP + Nicotinamide D-ribonucleotide (R00103, EC 3.6.1.22). Catalysed by NAD+ diphosphatase: RHOM_11025.
- Nicotinamide D-ribonucleotide <=> NAD+. ATP + Nicotinamide D-ribonucleotide <=> Diphosphate + NAD+ (R00137, EC 2.7.7.18). Catalysed by nicotinate-nucleotide adenylyltransferase: RHOM_07560.
- NAD+ => NADP+. ATP + NAD+ <=> ADP + NADP+ (R00104, EC 2.7.1.23). Catalysed by NAD+ kinase: RHOM_08820.
- NAD+ => Nicotinamide. NAD+ + Histone N6-acetyl-L-lysine + H2O <=> Nicotinamide + Histone-L-lysine + O-Acetyl-ADP-ribose + H+ (R10633, EC 2.3.1.286). Catalysed by NAD-dependent protein deacetylase/lipoamidase: RHOM_16655.
- NAD+ => Nicotinamide. NAD+ + Protein N6-acetyl-L-lysine + H2O <=> Nicotinamide + Protein lysine + O-Acetyl-ADP-ribose + H+ (R10634, EC 2.3.1.286). Catalysed by NAD-dependent protein deacetylase/lipoamidase: RHOM_16655.
- Nicotinamide D-ribonucleotide => Nicotinate D-ribonucleotide. Nicotinamide D-ribonucleotide + H2O <=> Nicotinate D-ribonucleotide + Ammonia (R02322, EC 3.5.1.42). Catalysed by nicotinamide-nucleotide amidase: RHOM_07365.
- Nicotinamide D-ribonucleotide => Nicotinamide-beta-riboside. Nicotinamide D-ribonucleotide + H2O <=> Nicotinamide-beta-riboside + Orthophosphate (R02323, EC 3.1.3.5). Catalysed by 5'-nucleotidase / UDP-sugar diphosphatase: RHOM_15940.
- Nicotinamide-beta-riboside <=> Nicotinamide. Nicotinamide-beta-riboside + Orthophosphate <=> Nicotinamide + alpha-D-Ribose 1-phosphate (R02294, EC 2.4.2.1). Catalysed by purine-nucleoside phosphorylase: RHOM_06670.

Modules complete in this genome
- NAD biosynthesis, aspartate => quinolinate => NAD (M00115)
